Exchange/demand reaction in Lactobacillus animalis ERR2221327
Subsystem of AGORA2 Lactobacillus animalis ERR2221327, a genome-scale metabolic model of Lactobacillus animalis ERR2221327, version 2.01. It holds 134 reactions and 110 genes.
Reactions are grouped by the subsystem they have in other AGORA2 strains.

1. Demand for ATP, Cytosolic
   ATP + Water -> ADP + proton + hydrogenphosphate  (cytoplasm)

2. DNA replication
   -> DNA replication  (cytoplasm)
   Genes: ERR2221327.contigs.RAST.CDS.1291 and ERR2221327.contigs.RAST.CDS.1049 and ERR2221327.contigs.RAST.CDS.1264 and ERR2221327.contigs.RAST.CDS.1515 and (ERR2221327.contigs.RAST.CDS.353 or ERR2221327.contigs.RAST.CDS.589) and ERR2221327.contigs.RAST.CDS.1234 and (ERR2221327.contigs.RAST.CDS.1000 or ERR2221327.contigs.RAST.CDS.313) and ERR2221327.contigs.RAST.CDS.1302 and ERR2221327.contigs.RAST.CDS.1858 and ERR2221327.contigs.RAST.CDS.1050 and ERR2221327.contigs.RAST.CDS.1233 and (ERR2221327.contigs.RAST.CDS.1093 or ERR2221327.contigs.RAST.CDS.1099) and ERR2221327.contigs.RAST.CDS.1511 and ERR2221327.contigs.RAST.CDS.1379 and ERR2221327.contigs.RAST.CDS.1301 and unknown gene and ERR2221327.contigs.RAST.CDS.1519 and ERR2221327.contigs.RAST.CDS.1516 and (ERR2221327.contigs.RAST.CDS.644 or ERR2221327.contigs.RAST.CDS.320) and unknown genes and ERR2221327.contigs.RAST.CDS.1362 and ERR2221327.contigs.RAST.CDS.1512

3. Protein biosynthesis
   -> Protein biosynthesis  (cytoplasm)
   Genes: ERR2221327.contigs.RAST.CDS.767 and ERR2221327.contigs.RAST.CDS.758 and ERR2221327.contigs.RAST.CDS.763 and ERR2221327.contigs.RAST.CDS.768 and ERR2221327.contigs.RAST.CDS.1859 and ERR2221327.contigs.RAST.CDS.443 and ERR2221327.contigs.RAST.CDS.659 and ERR2221327.contigs.RAST.CDS.757 and ERR2221327.contigs.RAST.CDS.1520 and ERR2221327.contigs.RAST.CDS.1054 and ERR2221327.contigs.RAST.CDS.634 and ERR2221327.contigs.RAST.CDS.296 and ERR2221327.contigs.RAST.CDS.1052 and ERR2221327.contigs.RAST.CDS.1790 and ERR2221327.contigs.RAST.CDS.1885 and ERR2221327.contigs.RAST.CDS.769 and ERR2221327.contigs.RAST.CDS.770 and ERR2221327.contigs.RAST.CDS.1358 and ERR2221327.contigs.RAST.CDS.754 and ERR2221327.contigs.RAST.CDS.557 and ERR2221327.contigs.RAST.CDS.312 and ERR2221327.contigs.RAST.CDS.761 and ERR2221327.contigs.RAST.CDS.98 and ERR2221327.contigs.RAST.CDS.116 and ERR2221327.contigs.RAST.CDS.1194 and ERR2221327.contigs.RAST.CDS.1886 and ERR2221327.contigs.RAST.CDS.1860 and ERR2221327.contigs.RAST.CDS.369 and ERR2221327.contigs.RAST.CDS.756 and ERR2221327.contigs.RAST.CDS.751 and ERR2221327.contigs.RAST.CDS.762 and ERR2221327.contigs.RAST.CDS.304 and ERR2221327.contigs.RAST.CDS.438 and ERR2221327.contigs.RAST.CDS.970 and ERR2221327.contigs.RAST.CDS.1353 and ERR2221327.contigs.RAST.CDS.1342 and ERR2221327.contigs.RAST.CDS.764 and ERR2221327.contigs.RAST.CDS.766 and ERR2221327.contigs.RAST.CDS.97 and ERR2221327.contigs.RAST.CDS.743 and ERR2221327.contigs.RAST.CDS.732 and ERR2221327.contigs.RAST.CDS.765 and ERR2221327.contigs.RAST.CDS.746 and ERR2221327.contigs.RAST.CDS.752 and ERR2221327.contigs.RAST.CDS.297 and ERR2221327.contigs.RAST.CDS.1527 and ERR2221327.contigs.RAST.CDS.774 and ERR2221327.contigs.RAST.CDS.1369 and ERR2221327.contigs.RAST.CDS.370 and unknown gene and ERR2221327.contigs.RAST.CDS.745 and ERR2221327.contigs.RAST.CDS.733 and ERR2221327.contigs.RAST.CDS.590 and ERR2221327.contigs.RAST.CDS.1733 and unknown gene and (ERR2221327.contigs.RAST.CDS.1919 or ERR2221327.contigs.RAST.CDS.111) and ERR2221327.contigs.RAST.CDS.1896 and ERR2221327.contigs.RAST.CDS.1798 and ERR2221327.contigs.RAST.CDS.747 and ERR2221327.contigs.RAST.CDS.232 and ERR2221327.contigs.RAST.CDS.977 and ERR2221327.contigs.RAST.CDS.775 and ERR2221327.contigs.RAST.CDS.1343 and ERR2221327.contigs.RAST.CDS.760 and ERR2221327.contigs.RAST.CDS.1378 and ERR2221327.contigs.RAST.CDS.1029 and ERR2221327.contigs.RAST.CDS.1828 and ERR2221327.contigs.RAST.CDS.281 and ERR2221327.contigs.RAST.CDS.1518 and ERR2221327.contigs.RAST.CDS.753 and unknown gene and ERR2221327.contigs.RAST.CDS.636 and ERR2221327.contigs.RAST.CDS.759 and ERR2221327.contigs.RAST.CDS.1309 and ERR2221327.contigs.RAST.CDS.1053 and ERR2221327.contigs.RAST.CDS.755 and ERR2221327.contigs.RAST.CDS.311

4. RNA transcription
   -> RNA transcription  (cytoplasm)
   Genes: unknown gene and ERR2221327.contigs.RAST.CDS.779 and ERR2221327.contigs.RAST.CDS.1568 and ERR2221327.contigs.RAST.CDS.1567 and ERR2221327.contigs.RAST.CDS.646 and ERR2221327.contigs.RAST.CDS.314 and ERR2221327.contigs.RAST.CDS.744 and ERR2221327.contigs.RAST.CDS.1363 and ERR2221327.contigs.RAST.CDS.1510 and unknown gene and ERR2221327.contigs.RAST.CDS.778 and ERR2221327.contigs.RAST.CDS.1278 and ERR2221327.contigs.RAST.CDS.1355

Boundary reactions, cytoplasm, leaves the system: 4-Hydroxy-benzyl alcohol; 5-deoxyribose; Hydroquinone; L-homocysteine; KDO(2)-lipid IV(A) with laurate; teichuronic acid (GlcA + GalNac, 45 repeating unit).

Boundary reactions, cytoplasm, both ways: 4,5-dihydroxy-2,3-pentanedione; Produced biomass; Peptidoglycan polymer (n-1 subunits).

Boundary reactions, extracellular, both ways: meso-2,6-Diaminoheptanedioate; 4-hydroxybenzoate; L-cysteate(1-); Acetate; Acetaldehyde; N-acetyl-D-glucosamine; D-alanine; L-alanyl-L-aspartate; L-alanyl-L-glutamine; L-alanyl-L-glutamate; L-alanylglycine; L-alanyl-L-histidine; L-alanyl-L-leucine; L-alanyl-L-threonine; Arbutin; L-arginine; Arsenobetaine; Biotin; butanesulfonate; calcium(2+); Cadmium; cellobiose; L-cysteinylglycine; Chloride; Carbon dioxide; Co2+; crotonobetaine; Cu2+; Dextrin; Diacetyl; 2-deoxy-D-ribose; ethanesulfonate; Ethanol; Fe2+; Fe3+; Folate; Formate; D-Fructose; galactitol; D-Glucosamine; gamma-butyrobetaine; D-glucose; L-glutamine; L-glutamate; Glycine; Glycyl-L-asparagine; Glycyl-L-aspartate; glycine betaine; Glycerol; Glycerol 3-phosphate; Gly-Cys; Glycyl-L-glutamine; Glycyl-L-glutamate; Glycylleucine; Glycyl-L-methionine; Glycylphenylalanine; Glycylproline; Glycyl-L-tyrosine; proton; Water; hexanesulfonate; Hg2+; L-histidine; Hypoxanthine; L-isoleucine; Isethionic acid; potassium; D-lactate; L-lactate; L-leucine; L-lysine; Maltose; D-Mannose; mannotriose (beta-1,4); Melibiose; D-Methionine; L-methionine; L-methionyl-L-alanine; L-methionine-R-sulfoxide; L-Methionine Sulfoxide; magnesium; Mn2+; D-Mannitol; 3-(n-Morpholino)Propanesulfonic Acid; Menaquinone 7; methanesulfonate; Sodium; Nicotinate; Ammonium; NMN; Nitrite; O2; Lead; L-phenylalanine; Protoheme; hydrogenphosphate; (R)-Pantothenate; L-proline; Putrescine; D-ribose; Riboflavin; Salicin; D-glucitol; D-serine; L-serine; Siroheme; sulfate; Spermidine; Stachyose; Succinate; Sucrose; sulfoacetate; Taurine; Thiamin; Trehalose; L-tryptophan; L-tyrosine; uracil; L-valine; Xanthine; Zinc.